Amino sugar and nucleotide sugar metabolism - Thermoleophilum album
KEGG pathway talu00520
Organism: Thermoleophilum album (Prokaryotes > Bacteria > Actinomycetota > Thermoleophilum)
Projected from a reference pathway through KEGG orthologs, so not all of it need apply to this organism.
Class: Metabolism > Glycan biosynthesis and metabolism

[UDP-GlcNAc biosynthesis, prokaryotes, Fru-6P => UDP-GlcNAc (module M00909, complete in this genome)]
1) D-Fructose 6-phosphate => D-Glucosamine 6-phosphate. L-Glutamine + D-Fructose 6-phosphate <=> L-Glutamate + D-Glucosamine 6-phosphate (R00768, EC 2.6.1.16). Catalysed by glutamine---fructose-6-phosphate transaminase (isomerizing): glmS (JDY09_06805).
2) D-Glucosamine 6-phosphate <=> alpha-D-Glucosamine 1-phosphate. alpha-D-Glucosamine 1-phosphate <=> D-Glucosamine 6-phosphate (R02060, EC 5.4.2.10). Catalysed by phosphoglucosamine mutase: glmM (JDY09_06810).
3) alpha-D-Glucosamine 1-phosphate => N-Acetyl-alpha-D-glucosamine 1-phosphate. Acetyl-CoA + alpha-D-Glucosamine 1-phosphate <=> CoA + N-Acetyl-alpha-D-glucosamine 1-phosphate (R05332, EC 2.3.1.157). Catalysed by bifunctional UDP-N-acetylglucosamine pyrophosphorylase / glucosamine-1-phosphate N-acetyltransferase: glmU (JDY09_01410).
4) N-Acetyl-alpha-D-glucosamine 1-phosphate => UDP-N-acetyl-alpha-D-glucosamine. UTP + N-Acetyl-alpha-D-glucosamine 1-phosphate <=> Diphosphate + UDP-N-acetyl-alpha-D-glucosamine (R00416, EC 2.7.7.23). Catalysed by bifunctional UDP-N-acetylglucosamine pyrophosphorylase / glucosamine-1-phosphate N-acetyltransferase: glmU.

[GDP-Man biosynthesis, Fru-6P => GDP-Man (module M01000, complete in this genome)]
1) D-Fructose 6-phosphate <=> D-Mannose 6-phosphate. D-Mannose 6-phosphate <=> D-Fructose 6-phosphate (R00772, EC 5.3.1.8). Catalysed by glucose/mannose-6-phosphate isomerase: JDY09_02575.
2) D-Mannose 6-phosphate <=> D-Mannose 1-phosphate (R01818, EC 5.4.2.8). Catalysed by phosphomannomutase: JDY09_05385.
3) D-Mannose 1-phosphate <=> GDP-mannose. GTP + D-Mannose 1-phosphate <=> Diphosphate + GDP-mannose (R00885, EC 2.7.7.13). Catalysed by mannose-1-phosphate guanylyltransferase: JDY09_02570.

[UDP-Gal biosynthesis, Gal => UDP-Gal (module M00554, complete in this genome)]
1) alpha-D-Galactose => alpha-D-Galactose 1-phosphate. ATP + alpha-D-Galactose <=> ADP + alpha-D-Galactose 1-phosphate (R01092, EC 2.7.1.6). Catalysed by galactokinase: JDY09_06700.
2) alpha-D-Galactose 1-phosphate <=> UDP-alpha-D-galactose. UDP-glucose + alpha-D-Galactose 1-phosphate <=> D-Glucose 1-phosphate + UDP-alpha-D-galactose (R00955, EC 2.7.7.12). Catalysed by UDPglucose--hexose-1-phosphate uridylyltransferase: JDY09_09600.

[Further reactions]
* UDP-N-acetyl-alpha-D-glucosamine => UDP-N-acetyl-3-(1-carboxyvinyl)-D-glucosamine. Phosphoenolpyruvate + UDP-N-acetyl-alpha-D-glucosamine <=> UDP-N-acetyl-3-(1-carboxyvinyl)-D-glucosamine + Orthophosphate (R00660, EC 2.5.1.7). Catalysed by UDP-N-acetylglucosamine 1-carboxyvinyltransferase: murA (JDY09_04550).
* alpha-D-Glucose => alpha-D-Glucose 6-phosphate. ATP + alpha-D-Glucose <=> ADP + alpha-D-Glucose 6-phosphate (R01786, EC 2.7.1.2). Catalysed by glucokinase: JDY09_01330, JDY09_06695.
* UDP-glucose <=> UDP-alpha-D-galactose (R00291, EC 5.1.3.2). Catalysed by UDP-glucose 4-epimerase: JDY09_04115, JDY09_07890, JDY09_08865.
* N-Acetyl-D-glucosamine 6-phosphate => D-Glucosamine 6-phosphate. N-Acetyl-D-glucosamine 6-phosphate + H2O <=> D-Glucosamine 6-phosphate + Acetate (R02059, EC 3.5.1.25). Catalysed by N-acetylglucosamine-6-phosphate deacetylase: nagA (JDY09_01665).
* Chitobiose => N-Acetyl-D-glucosamine. Chitobiose + H2O <=> 2 N-Acetyl-D-glucosamine (R00022, EC 3.2.1.52). Catalysed by beta-N-acetylhexosaminidase: JDY09_01220.
* alpha-D-Glucose 6-phosphate <=> beta-D-Fructose 6-phosphate (R02740, EC 5.3.1.9). Catalysed by transaldolase / glucose-6-phosphate isomerase: tal (JDY09_06685); glucose/mannose-6-phosphate isomerase: JDY09_02575.
* alpha-D-Glucose 6-phosphate <=> D-Fructose 6-phosphate (R13199, EC 5.3.1.9). Catalysed by transaldolase / glucose-6-phosphate isomerase: tal; glucose/mannose-6-phosphate isomerase: JDY09_02575.
* D-Glucose 1-phosphate <=> CDP-glucose. CTP + D-Glucose 1-phosphate <=> Diphosphate + CDP-glucose (R00956, EC 2.7.7.33). Catalysed by glucose-1-phosphate cytidylyltransferase: JDY09_05480.
* D-Glucose 1-phosphate => dTDP-glucose. dTTP + D-Glucose 1-phosphate <=> Diphosphate + dTDP-glucose (R02328, EC 2.7.7.24). Catalysed by glucose-1-phosphate thymidylyltransferase: JDY09_09255.

[Modules complete in this genome]
* UDP-Gal biosynthesis, Gal => UDP-Gal (M00554)
* UDP-GlcNAc biosynthesis, prokaryotes, Fru-6P => UDP-GlcNAc (M00909)
* GDP-Man biosynthesis, Fru-6P => GDP-Man (M01000)
